Alzheimer's disease
Organism: Rattus norvegicus. WikiPathways WP5124.
This pathway was inferred from Homo sapiens pathway WP5124.gpml (WP5124_r142379) with a 94.0% conversion rate.
Classified as: disease pathway; Alzheimer's disease; neuron; Alzheimer's disease pathway

This pathway displays current genes, proteolytic events and other processes associated with the progression of Alzheimer's disease. Note: mitochondrial associated genes Cx I through Cx V are not currently included, as these correspond to over a hundred distinct factors. 

Adapted from KEGG.

How the pathway is wired (the order is not curated; it follows the arrows of the diagram):
1. App -> App (dashed line)
2. App -> App [neuron] (catalysed by (Psenen, Psen1, Ncstn, Aph1a, Psen2, APH1B (Aph1bl2)); dashed line)
3. Mapt [neuron] => Neurofibrillary tangles [neuron]
4. Neurofibrillary tangles [neuron] -| Cx I [mitochondria]
5. App is linked to Nae1 [neuron]
6. App is linked to Apbb1 [neuron]
7. App -| Gapdh-ps1 [neuron]
8. App -> App [neuron] + App (catalysed by Bace1 [neuron]; dashed line)
9. Nae1 [neuron] -> [Apoptosis] [neuron] (dashed line)
10. Apbb1 [neuron] -> [APP processing] [neuron] (dashed line)
11. Gapdh-ps1 [neuron] -> Decreased energy production? [neuron] (dashed line)
12. App [neuron] -> Amyloid beta (beta-amyloid protein 40, beta-amyloid protein 42) (dashed line)
13. App [neuron] -> APP intracellular domain [neuron] (catalysed by (Psenen, Psen1, Ncstn, Aph1a, Psen2, APH1B (Aph1bl2)); dashed line)
14. Amyloid beta (beta-amyloid protein 40, beta-amyloid protein 42) -> Oligomeric intracellular AB (beta-amyloid protein 40, beta-amyloid protein 42) (dashed line)
15. Amyloid beta (beta-amyloid protein 40, beta-amyloid protein 42) -> Degradation (catalysed by Ide (itself inhibited by Sequestration of IDE), Mme; dashed line)
16. Amyloid beta (beta-amyloid protein 40, beta-amyloid protein 42) -> (Lpl, Apoe)
17. Amyloid beta (beta-amyloid protein 40, beta-amyloid protein 42) -> Oligomeric amyloid beta (beta-amyloid protein 40, beta-amyloid protein 42) (dashed line)
18. Oligomeric intracellular AB (beta-amyloid protein 40, beta-amyloid protein 42) -| Cx IV [mitochondria]
19. Oligomeric intracellular AB (beta-amyloid protein 40, beta-amyloid protein 42) -| Hsd17b10 [mitochondria]
20. Oligomeric intracellular AB (beta-amyloid protein 40, beta-amyloid protein 42) => Ppid [mitochondria]
21. Cx IV [mitochondria] -> ATP depletion; Fall in mitochondrial membrane potential; Increased ROS (dashed line)
22. ATP depletion; Fall in mitochondrial membrane potential; Increased ROS -> Cell death [neuron] (dashed line)
23. Hsd17b10 [mitochondria] -> ATP depletion; Fall in mitochondrial membrane potential; Increased ROS (dashed line)
24. (Lpl, Apoe) -> Lrp1 (PMID 30741722)
25. Lrp1 -> Concentrated into endosome/lysosome [neuron] (dashed line)
26. Concentrated into endosome/lysosome [neuron] -> AB aggregation [neuron]
27. Oligomeric amyloid beta (beta-amyloid protein 40, beta-amyloid protein 42) -> (Fas, Tnfrsf1a)
28. Oligomeric amyloid beta (beta-amyloid protein 40, beta-amyloid protein 42) -> GPCR
29. Oligomeric amyloid beta (beta-amyloid protein 40, beta-amyloid protein 42) -> Aggr. amyloid
30. Oligomeric amyloid beta (beta-amyloid protein 40, beta-amyloid protein 42) -> Grin1:Grin2a:Grin2b:Grin2c:Grin2d complex
31. Oligomeric amyloid beta (beta-amyloid protein 40, beta-amyloid protein 42) -> Cacna1c:Cacna1d:Cacna1f:Cacna1s complex
32. Oligomeric amyloid beta (beta-amyloid protein 40, beta-amyloid protein 42) -> Senile plaque (dashed line)
33. Oligomeric amyloid beta (beta-amyloid protein 40, beta-amyloid protein 42) -> Chrna7 [neuron]
34. Oligomeric amyloid beta (beta-amyloid protein 40, beta-amyloid protein 42) -> (NEWGENE_1307313 (Dkk1), Dkk2, Dkk4) (dashed line)
35. Oligomeric amyloid beta (beta-amyloid protein 40, beta-amyloid protein 42) -> Ager [neuron]
36. Oligomeric amyloid beta (beta-amyloid protein 40, beta-amyloid protein 42) -> Hydrogen peroxide (also taking part, side not shown in the drawing: Fe²⁺, Cu⁺)
37. (Fas, Tnfrsf1a) -> Fadd [neuron]
38. Fadd [neuron] -> Casp8 [neuron]
39. Casp8 [neuron] -> Bid [neuron]
40. Casp8 [neuron] -> Casp3 [neuron]
41. Casp3 [neuron] -> Cell death [neuron] (dashed line)
42. GPCR -> GNAQ [neuron]
43. GNAQ [neuron] -> (Plcb1, Plcb2, Plcb3, Plcb4)
44. (Plcb1, Plcb2, Plcb3, Plcb4) -> IP3 [neuron]
45. IP3 [neuron] -> (Itpr1, Itpr2, Itpr3)
46. (Itpr1, Itpr2, Itpr3) -> Ca²⁺ [neuron]
47. Ca²⁺ [neuron] -> Ca²⁺ [mitochondria] (catalysed by Mcu [mitochondria]; dashed line)
48. Ca²⁺ [neuron] -> (Calm1, Calm-ps2 (Calm2-ps2), Calm1 (Calm3), Calml3, CALML5, Calml4, CALML6)
49. Ca²⁺ [neuron] -> (Mapk1, MAPK3) (dashed line)
50. Ca²⁺ [neuron] -> Ppp3ca:PPP3CB:Ppp3cc:PPP3R1:Ppp3r2 complex
51. Ca²⁺ [neuron] -> (Capn1, Capn2)
52. Ca²⁺ [neuron] -> Nos1 [neuron]
53. (Calm1, Calm-ps2 (Calm2-ps2), Calm1 (Calm3), Calml3, CALML5, Calml4, CALML6) -> (Ppp3ca, PPP3CB, Ppp3cc, PPP3R1, Ppp3r2)
54. (Ppp3ca, PPP3CB, Ppp3cc, PPP3R1, Ppp3r2) -> Bad {P} [neuron]
55. (Mapk1, MAPK3) -> Casp3 [neuron]
56. Ppp3ca:PPP3CB:Ppp3cc:PPP3R1:Ppp3r2 complex -> Gsk3b [neuron]
57. Gsk3b [neuron] -> Mapt {P} [neuron] (PMID 27807401)
58. Mapt {P} [neuron] -> (Tau-p)n [neuron] (dashed line)
59. (Tau-p)n [neuron] -> Paired helical filaments [neuron] (dashed line)
60. (Tau-p)n [neuron] -| Microtubule (TUBA1B (Tuba1a-ps1), TUBA3E, Tuba3b, Tuba8, Tuba4a, TUBA3C, TUBA1A, Tubal3, Tuba1c, Tubb3, Tubb4a, Tubb4b, Tubb5, TUBB8, TUBB2B, Tubb2a, Tubb1, Tubb6)
61. Paired helical filaments [neuron] -> Neurofibrillary tangles [neuron] (dashed line)
62. Neurofibrillary tangles [neuron] -> Cell death [neuron] (dashed line)
63. Nos1 [neuron] -> NO [neuron]
64. NO [neuron] -> ONOO- [neuron]
65. ONOO- [neuron] -> Mitochondrial dysfunction ([Protein oxidation], [Apoptosis], [DNA damage], [Inflammation], [Lipid peroxidation]) (dashed line)
66. Mitochondrial dysfunction ([Protein oxidation], [Apoptosis], [DNA damage], [Inflammation], [Lipid peroxidation]) -> Cell death [neuron] (dashed line)
67. Grin1:Grin2a:Grin2b:Grin2c:Grin2d complex catalyses Grin2d [neuron]
68. Senile plaque -> cell
69. (NEWGENE_1307313 (Dkk1), Dkk2, Dkk4) -| Wnt (Wnt3a, Wnt7a, Wnt11, Wnt1, Wnt5b, Wnt2, Wnt2b, Wnt6, Wnt5a, Wnt16, Wnt4, Wnt3, Wnt10b, Wnt7b, Wnt10a) (PMID 27807401)
70. Wnt (Wnt3a, Wnt7a, Wnt11, Wnt1, Wnt5b, Wnt2, Wnt2b, Wnt6, Wnt5a, Wnt16, Wnt4, Wnt3, Wnt10b, Wnt7b, Wnt10a) -> (Fzd3, Fzd8, Lrp5, Fzd10, Fzd7, Sfrp4, Fzd1, Lrp6, Fzd6, Fzd5, Fzd9, Fzd2)
71. (Fzd3, Fzd8, Lrp5, Fzd10, Fzd7, Sfrp4, Fzd1, Lrp6, Fzd6, Fzd5, Fzd9, Fzd2) -> Dvl3:Frat1:2xCsnk1e:Dvl2:Dvl1:Frat2 complex
72. Dvl3:Frat1:2xCsnk1e:Dvl2:Dvl1:Frat2 complex -| Gsk3b [neuron]
73. Gsk3b [neuron] -> Mapt {P} [neuron]
74. Gsk3b [neuron] -| CTNNB1 {P at Thr41, P at Ser33, P at Ser37} [neuron]
75. Ager [neuron] -> (Nras, KRAS, AABR07039356.1 (Hrasl1))
76. Ager [neuron] -> (Cybb, Nox1, Nox4)
77. (Nras, KRAS, AABR07039356.1 (Hrasl1)) -> (Raf1, Araf, Braf)
78. (Raf1, Araf, Braf) -> (Map2k1 {P at Ser222, P at Ser218}, Map2k2 {P at Ser226, P at Ser222})
79. (Map2k1 {P at Ser222, P at Ser218}, Map2k2 {P at Ser226, P at Ser222}) -> (Mapk1 {P at Thr185, P at Tyr187}, MAPK3 {P at Tyr204, P at Thr202})
80. (Mapk1 {P at Thr185, P at Tyr187}, MAPK3 {P at Tyr204, P at Thr202}) -> (Nfkb1, Rela)
81. (Nfkb1, Rela) -> (Nos2, Tnf, Il1a, Il1b, Ptgs2, Il6, Csf1)
82. (Nos2, Tnf, Il1a, Il1b, Ptgs2, Il6, Csf1) -> Reduction in LTP [neuron]
83. (Cybb, Nox1, Nox4) -> Superoxide [neuron]
84. Superoxide [neuron] -> (Nfkb1, Rela)
85. Hydrogen peroxide -> Neuronal Injury [neuron] (dashed line)
86. APP intracellular domain [neuron] -> ([Induction of apoptosis], [Modulation of gene expression]) (dashed line)
87. ([Induction of apoptosis], [Modulation of gene expression]) -> Cell death [neuron] (dashed line)
88. Insulin resistance -> Hyperinsulinemia
89. Hyperinsulinemia -> Sequestration of IDE
90. (Rtn3, Rtn4) -| Bace1 [neuron]
91. MPTP (Ppif:Slc25a4:Slc25a5:SLC25A6:VDAC1:AABR07051831.1:Vdac3:Slc25a31 complex) -> AC128290.1 (Cycsl2) [neuron] (promoted by Bad {P} [neuron], Bid [neuron]; dashed line)
92. AC128290.1 (Cycsl2) [neuron] -> Casp9 [neuron]
93. Casp9 [neuron] -> Casp3 [neuron]
94. Apaf1 [neuron] -> Casp9 [neuron]
95. Ca²⁺ -> Ca²⁺ [neuron] + ER stress [neuron] + Il1b + Tnf (promoted by Anterograde cargo)
96. Snca -> Snca (dashed line)
97. Snca -> Senile plaque (dashed line)
98. Ca²⁺ [neuron] -> Ca²⁺ [neuron] (catalysed by (Atp2a2, AABR07005775.1 (Atp2a1), Atp2a3); PMID 29890840)
99. (Psen1, Psen2) -> RYR3 [neuron]
100. (Psen1, Psen2) -> (Itpr1, Itpr2, Itpr3)
101. (Psen1, Psen2) -| Eif2ak3 [neuron]
102. (Psen1, Psen2) -| Ern1 [neuron]
103. (Psen1, Psen2) -| Atf6 [neuron] (dashed line)
104. RYR3 [neuron] -> Ca²⁺ [neuron]
105. Eif2ak3 [neuron] -> Eif2s1 [neuron]
106. Eif2s1 [neuron] -> Atf4 [neuron]
107. Atf4 [neuron] -> Antioxidant responses Amino acid metabolism (Ddit3)
108. Ern1 [neuron] -> Xbp1 [neuron]
109. Ern1 [neuron] is linked to Traf2 [neuron]
110. Xbp1 [neuron] -> ER chaperones ERAD [neuron]
111. Traf2 [neuron] -> Map3k5 [neuron]
112. Map3k5 [neuron] -> Map2k7 [neuron]
113. Map2k7 [neuron] -> (Mapk8 {P at Tyr185, P at Thr183}, Mapk10 {P at Ser407}, Mapk9 {P at Thr183, P at Ser407, P at Thr404})
114. (Mapk8 {P at Tyr185, P at Thr183}, Mapk10 {P at Ser407}, Mapk9 {P at Thr183, P at Ser407, P at Thr404}) -> Cell death [neuron] (dashed line)
115. Atf6 [neuron] -> Atf6 [neuron]
116. Atf6 [neuron] -> ER chaperones (Ddit3, Xbp1)
117. (beta-amyloid protein 40, beta-amyloid protein 42) -| 20S proteasome catalytic core (p45); 19S regulator (Psma2:Psmb1:Psma5:Psmb4:Psmb2:Psma3:PSMA7:Psma1:Psmb6:Psma6:Psmb5:Psma4:Psmb7:AABR07053749.1 (Psmb3l2):Psma8:PSMD8:Sem1:Psmd1:Psmc6:Psmc5:Psmc4:Psmc3:Psmc2:Psmc1:Psmd7:Psmd6:Adrm1:Psmd4:Psmd3:Psmd2:Psmd14:Psmd13:Psmd12:PSMD9 complex)
118. 20S proteasome catalytic core (p45); 19S regulator (Psma2:Psmb1:Psma5:Psmb4:Psmb2:Psma3:PSMA7:Psma1:Psmb6:Psma6:Psmb5:Psma4:Psmb7:AABR07053749.1 (Psmb3l2):Psma8:PSMD8:Sem1:Psmd1:Psmc6:Psmc5:Psmc4:Psmc3:Psmc2:Psmc1:Psmd7:Psmd6:Adrm1:Psmd4:Psmd3:Psmd2:Psmd14:Psmd13:Psmd12:PSMD9 complex) -> ER stress [neuron] (dashed line)
119. ER stress [neuron] -> Casp12 [neuron] (dashed line)
120. Casp12 [neuron] -> Casp3 [neuron]
121. Ca²⁺ [neuron] -> Ca²⁺ [neuron] (catalysed by (Psen1, Psen2))
122. Ca²⁺ -> Ca²⁺ [neuron] (catalysed by Cacna1c:Cacna1d:Cacna1f:Cacna1s complex)
123. Ca²⁺ -> Ca²⁺ [neuron] (catalysed by Chrna7 [neuron])
124. (beta-amyloid protein 40, beta-amyloid protein 42) -> Map3k5 [neuron]
125. Cdk5r1 [neuron] cleaves Cdk5r1 [neuron] (catalysed by (Capn1, Capn2))
126. Cdk5r1 [neuron] -> Mapt {P} [neuron]
127. Cdk5 [neuron] -> Mapt {P} [neuron]
128. (Casp3, Casp7) -> Mapt {P} [neuron]
129. Psen1 [neuron] -> Gsk3b [neuron]
130. Gsk3b [neuron] -| Kinesin 1 (Klc3, Kif5a, Kif5b, Kif5c, KLC1, Klc2 {P at Ser608}, Klc4)
131. AGEs binds Ager [neuron]
132. Il1b -> Neuronal Injury [neuron] (dashed line)
133. Ambra1 [neuron] -> Becn1 {P at Ser30} [neuron]
134. (Atg2a, Atg2b) is linked to (Wipi1, Wipi2)
135. Tnf binds Tnfrsf1a
136. Tnfrsf1a -> (Eif2ak2, Mapk8, Mapk9, Mapk10, Gpr83, Chuk, Ikbkb) (dashed line)
137. (Eif2ak2, Mapk8, Mapk9, Mapk10, Gpr83, Chuk, Ikbkb) -| (Irs2, Irs1 {P at Tyr1179, P at Tyr896, P at Tyr989}, IRS4)
138. (Irs2, Irs1 {P at Tyr1179, P at Tyr896, P at Tyr989}, IRS4) -> (Pik3ca, Pik3r1, Pik3r2, Pik3cb, Pik3cd, Pik3r3)
139. (Pik3ca, Pik3r1, Pik3r2, Pik3cb, Pik3cd, Pik3r3) -> PIP3 [neuron]
140. PIP3 [neuron] -> (Akt1, Akt2, Akt3)
141. Defective insulin signaling [neuron] -> Synaptic dysfunction [neuron] (dashed line)
142. Synaptic dysfunction [neuron] -> Impaired memory [neuron] (dashed line)
143. Mtor [neuron] -| ULK complex (Ulk2:Ulk1 {P at Ser638, P at Ser758}:Atg13:Atg101:Rb1cc1 complex)
144. ULK complex (Ulk2:Ulk1 {P at Ser638, P at Ser758}:Atg13:Atg101:Rb1cc1 complex) -> PI3K complex (Atg14:Becn1 {P at Ser30}:BECN2:Pik3r4:AABR07072371.1 (LOC100363472):Pik3c3 {P at Ser249} complex)
145. PI3K complex (Atg14:Becn1 {P at Ser30}:BECN2:Pik3r4:AABR07072371.1 (LOC100363472):Pik3c3 {P at Ser249} complex) -> PI3P [neuron]
146. PI3P [neuron] -> (Wipi1, Wipi2)
147. Ins2 binds Insr
148. Insr -> (Irs2, Irs1 {P at Tyr1179, P at Tyr896, P at Tyr989}, IRS4)

Also drawn, without a connecting line: (CSNK2B, Csnk2a1, Csnk2a2); (Csnk1a1, CSNK1A1L); Cx II [mitochondria]; Cx III [mitochondria]; Cx V [mitochondria]; Axin1 [neuron]; Apc [neuron]; CSNK1A1L [neuron]; Axin2 [neuron]; Apc2 [neuron]; Csnk1a1 [neuron]

Members (255): Irs2, Atg14, App, Ager, Tnfrsf1a, Atf6, Nae1, Snca, Mapt, Rtn3, Apbb1, Gapdh-ps1, Adam10, Bace1, Psenen, Psen1, Ncstn, Aph1a, Ide, Mme, Lpl, Apoe, Lrp1, Fas, Fadd, Casp8, Hsd17b10, Bid, Cycsl2, Calm1, Bad, Calm2-ps2, Calm3, Calml3, Calml5, Ppp3ca, PPP3CB, Ppp3cc, Ppp3r1, Ppp3r2, Adam17, Psen2, Apaf1, Casp9, Casp3, Grin1, Cacna1c, Grin2a, Grin2b, Grin2c, Grin2d, Cacna1d, Cacna1f, Cacna1s, Gnaq, Plcb1, Plcb2, Plcb3, Plcb4, Tnf, Il1b, Mapk1, MAPK3, Casp12, RYR3, Atp2a2, Atp2a1, Atp2a3, Eif2ak3, Ern1, Itpr1, Itpr2, Itpr3, Capn1, Capn2, Cdk5r1, Nos1, Cdk5, Casp7, Rtn4, Ins2, Insr, Irs1, Irs4, Ppid, Mcu, Akt1, Akt2, Akt3, Pik3ca, Pik3r1, Pik3r2, Pik3cb, Pik3cd, Pik3r3, Eif2ak2, Mapk8, Mapk9, Mapk10, Gpr83, Chuk, Ikbkb, Chrna7, Cybb, Nox1, Nox4, Nfkb1, Rela, Nras, Kras, Hrasl1, Raf1, Araf, Braf, Nos2, Il1a, Ptgs2, Il6, Csf1, Dkk1, Dkk2, Dkk4, Mtor, Ulk2, Ulk1, Atg13, Atg101, Rb1cc1, Becn1, Becn2, Pik3r4, LOC100363472, Pik3c3, Ambra1, Atg2a, Atg2b, Wipi1, Wipi2, Gsk3b, Klc3, Kif5a, Kif5b, Kif5c, Klc1, Klc2, Klc4, Tuba1a-ps1, Tuba3b, Tuba8, Tuba4a, Tuba1a, Tubal3, Tuba1c, Tubb3, Tubb4a, Tubb4b, Tubb5, Tubb2b, Tubb2a, Tubb1, Tubb6, Wnt3a, Wnt7a, Wnt11, Wnt1, Wnt5b, Wnt2, Wnt2b, Wnt6, Wnt5a, Wnt16, Wnt4, Wnt3, Wnt10b, Wnt7b, Wnt10a, Fzd3, Fzd8, Lrp5, Fzd10, Fzd7, Sfrp4, Fzd1, Lrp6, Fzd6, Fzd5, Fzd9, Fzd2, Dvl3, Frat1, Csnk1e, Dvl2, Dvl1, Frat2, Csnk2b, Csnk2a1, Csnk2a2, Apc, Csnk1a1, Axin1, Axin2, Apc2, CTNNB1, Eif2s1, Atf4, Ddit3, Traf2, Map3k5, Map2k7, Xbp1, Psma2, Psmb1, Psma5, Psmb4, Psmb2, Psma3, PSMA7, Psma1, Psmb6, Psma6, Psmb5, Psma4, Psmb7, Psmb3l2, Psma8, PSMD8, Sem1, Psmd1, Psmc6, Psmc5, Psmc4, Psmc3, Psmc2, Psmc1, Psmd7, Psmd6, Adrm1, Psmd4, Psmd3, Psmd2, Psmd14, Psmd13, Psmd12, Psmd9, Ppif, Slc25a4, Slc25a5, VDAC1, AABR07051831.1, Vdac3, Slc25a31, Calml4, Aph1bl2, Map2k1, Map2k2

Compounds: NO, Fe²⁺, Hydrogen peroxide, AGEs, beta-amyloid protein 40, Superoxide, IP3, PI3P, Cu⁺, Ca²⁺, ONOO-, beta-amyloid protein 42, PIP3

Linked pathways: Induction of apoptosis; Apoptosis; Modulation of gene expression; Oxidative phosphorylation; Calcium signaling pathway; Protein oxidation; Wnt signaling pathway; APP processing; DNA damage; Inflammation; Lipid peroxidation
Diagram labels: Legend; Gene mutated in Alzheimer's; Nonamyloidogenic APP processing; Mitochondiral dysfunction; Amyloidogenic APP processing; Calcium overload; Decreased AB clearance; Fragmentation; Neuron; Axonal transport defects; Microglia; Impaired neuronal insulin signaling; Impairment of autophagy
Notes on components:
- Atg14: SOS1; son of sevenless homolog 1 (Drosophila)
- [Calcium signaling pathway]: Added tentative pathway for now, includeing the role of vitamin D in calcium signalling (in depression).
- Cx I: Mitochondrial respiratory chain complex I
- Cx II: Mitochondrial respiratory chain complex II
- Cx III: Mitochondrial respiratory chain complex III
- Cx IV: Mitochondrial respiratory chain complex IV
- Cx V: Mitochondrial proton-transporting ATP synthase complex
- [APP processing]: APP processing refers to the various ways in which the amyloid precursor protein (APP) is processed in the body.
- GPCR: Expected to mean "G protein-coupled receptors (GPCRs)", which is a family of proteins
- Nras: SOS1; son of sevenless homolog 1 (Drosophila)
- KRAS: SOS1; son of sevenless homolog 1 (Drosophila)
- AABR07039356.1 (Hrasl1): SOS1; son of sevenless homolog 1 (Drosophila)
- Raf1: SOS1; son of sevenless homolog 1 (Drosophila)
- Araf: SOS1; son of sevenless homolog 1 (Drosophila)
- Braf: SOS1; son of sevenless homolog 1 (Drosophila)
- NEWGENE_1307313 (Dkk1): SOS1; son of sevenless homolog 1 (Drosophila)
- Dkk2: SOS1; son of sevenless homolog 1 (Drosophila)
- Dkk4: SOS1; son of sevenless homolog 1 (Drosophila)
- Mtor: SOS1; son of sevenless homolog 1 (Drosophila)
- Ulk2: SOS1; son of sevenless homolog 1 (Drosophila)
- Ulk1 {P at Ser638, P at Ser758}: SOS1; son of sevenless homolog 1 (Drosophila)
- Atg13: SOS1; son of sevenless homolog 1 (Drosophila)
- Atg101: SOS1; son of sevenless homolog 1 (Drosophila)
- Rb1cc1: SOS1; son of sevenless homolog 1 (Drosophila)
- Becn1 {P at Ser30}: SOS1; son of sevenless homolog 1 (Drosophila)
- BECN2: SOS1; son of sevenless homolog 1 (Drosophila)
- Pik3r4: SOS1; son of sevenless homolog 1 (Drosophila)
- AABR07072371.1 (LOC100363472): SOS1; son of sevenless homolog 1 (Drosophila)
- Pik3c3 {P at Ser249}: SOS1; son of sevenless homolog 1 (Drosophila)
- Ambra1: SOS1; son of sevenless homolog 1 (Drosophila)
- Atg2a: SOS1; son of sevenless homolog 1 (Drosophila)
- Atg2b: SOS1; son of sevenless homolog 1 (Drosophila)
- Wipi1: SOS1; son of sevenless homolog 1 (Drosophila)
- Wipi2: SOS1; son of sevenless homolog 1 (Drosophila)
- Psen1: SOS1; son of sevenless homolog 1 (Drosophila)
- Gsk3b: SOS1; son of sevenless homolog 1 (Drosophila)
- Klc3: SOS1; son of sevenless homolog 1 (Drosophila)
- Kif5a: SOS1; son of sevenless homolog 1 (Drosophila)
- Kif5b: SOS1; son of sevenless homolog 1 (Drosophila)
- Kif5c: SOS1; son of sevenless homolog 1 (Drosophila)
- KLC1: SOS1; son of sevenless homolog 1 (Drosophila)
- Klc2 {P at Ser608}: SOS1; son of sevenless homolog 1 (Drosophila)
- Klc4: SOS1; son of sevenless homolog 1 (Drosophila)
- TUBA1B (Tuba1a-ps1): SOS1; son of sevenless homolog 1 (Drosophila)
- TUBA3E: SOS1; son of sevenless homolog 1 (Drosophila)
- Tuba3b: SOS1; son of sevenless homolog 1 (Drosophila)
- Tuba8: SOS1; son of sevenless homolog 1 (Drosophila)
- Tuba4a: SOS1; son of sevenless homolog 1 (Drosophila)
- TUBA3C: SOS1; son of sevenless homolog 1 (Drosophila)
- TUBA1A: SOS1; son of sevenless homolog 1 (Drosophila)
- Tubal3: SOS1; son of sevenless homolog 1 (Drosophila)
- Tuba1c: SOS1; son of sevenless homolog 1 (Drosophila)
- Tubb3: SOS1; son of sevenless homolog 1 (Drosophila)
- Tubb4a: SOS1; son of sevenless homolog 1 (Drosophila)
- Tubb4b: SOS1; son of sevenless homolog 1 (Drosophila)
- Tubb5: SOS1; son of sevenless homolog 1 (Drosophila)
- TUBB8: SOS1; son of sevenless homolog 1 (Drosophila)
- TUBB2B: SOS1; son of sevenless homolog 1 (Drosophila)
- Tubb2a: SOS1; son of sevenless homolog 1 (Drosophila)
- Tubb1: SOS1; son of sevenless homolog 1 (Drosophila)
- Tubb6: SOS1; son of sevenless homolog 1 (Drosophila)
- Gsk3b: MOUSE:KG38 MOUSE
Literature for components:
- Ager: PMID 27313835
- NEWGENE_1307313 (Dkk1): PMID 31191253
References:
- Grimson A et al. (2007) MicroRNA targeting specificity in mammals: determinants beyond seed pairing. Mol Cell. PMID 17612493
- Hauptmann S et al. (2006) Mitochondrial dysfunction in sporadic and genetic Alzheimer's disease. Exp Gerontol. PMID 16677790
- Chan XH et al. (2012) Targeting glioma stem cells by functional inhibition of a prosurvival oncomiR-138 in malignant gliomas. Cell Rep. PMID 22921398
- Yang Z et al. (2011) MicroRNA hsa-miR-138 inhibits adipogenic differentiation of human adipose tissue-derived mesenchymal stem cells through adenovirus EID-1. Stem Cells Dev. PMID 20486779
- Vargas LM et al. (2018) Amyloid-β oligomers synaptotoxicity: The emerging role of EphA4/c-Abl signaling in Alzheimer's disease. Biochim Biophys Acta Mol Basis Dis. PMID 29378302
- Gandy S (2005) The role of cerebral amyloid beta accumulation in common forms of Alzheimer disease. J Clin Invest. PMID 15864339
- Lane-Donovan C et al. (2017) ApoE, ApoE Receptors, and the Synapse in Alzheimer's Disease. Trends Endocrinol Metab. PMID 28057414
- Strickland MR et al. (2019) Dr. Jekyll and Mr. Hyde: ApoE explains opposing effects of neuronal LRP1. J Clin Invest. PMID 30741722
- Vallée A et al. (2016) Alzheimer Disease: Crosstalk between the Canonical Wnt/Beta-Catenin Pathway and PPARs Alpha and Gamma. Front Neurosci. PMID 27807401
- Mattson MP (2004) Pathways towards and away from Alzheimer's disease. Nature. PMID 15295589
- Shen Y et al. (2006) Distinct destructive signal pathways of neuronal death in Alzheimer's disease. Trends Mol Med. PMID 17055782
- Reese LC et al. (2008) Selective induction of calcineurin activity and signaling by oligomeric amyloid beta. Aging Cell. PMID 18782350
- Burgos K et al. (2014) Profiles of extracellular miRNA in cerebrospinal fluid and serum from patients with Alzheimer's and Parkinson's diseases correlate with disease status and features of pathology. PLoS One. PMID 24797360
- Delay C et al. (2012) MicroRNAs in Alzheimer's disease. Neurobiol Dis. PMID 22285895
- Small DH et al. (2001) Alzheimer's disease and Abeta toxicity: from top to bottom. Nat Rev Neurosci. PMID 11484003
- Sushma et al. (2019) Role of GPCR signaling and calcium dysregulation in Alzheimer's disease. Mol Cell Neurosci. PMID 31655116
- Zhou X et al. (2010) Downregulation of miR-21 inhibits EGFR pathway and suppresses the growth of human glioblastoma cells independent of PTEN status. Lab Invest. PMID 20048743
- Dickson DW (2004) Apoptotic mechanisms in Alzheimer neurofibrillary degeneration: cause or effect? J Clin Invest. PMID 15232608
- Ivins KJ et al. (1999) Neuronal apoptosis induced by beta-amyloid is mediated by caspase-8. Neurobiol Dis. PMID 10527810
- Wu H et al. (2013) Regulation of microtubule-associated protein tau (MAPT) by miR-34c-5p determines the chemosensitivity of gastric cancer to paclitaxel. Cancer Chemother Pharmacol. PMID 23423488
- Terao M et al. (2011) Induction of miR-21 by retinoic acid in estrogen receptor-positive breast carcinoma cells: biological correlates and molecular targets. J Biol Chem. PMID 21131358
- Hébert SS et al. (2008) Loss of microRNA cluster miR-29a/b-1 in sporadic Alzheimer's disease correlates with increased BACE1/beta-secretase expression. Proc Natl Acad Sci U S A. PMID 18434550
- Abdelmohsen K et al. (2010) miR-375 inhibits differentiation of neurites by lowering HuD levels. Mol Cell Biol. PMID 20584986
- Bojarski L et al. (2008) Calcium dysregulation in Alzheimer's disease. Neurochem Int. PMID 18035450
- Avila J (2006) Tau phosphorylation and aggregation in Alzheimer's disease pathology. FEBS Lett. PMID 16529745
- Popugaeva E et al. (2018) Dysregulation of Intracellular Calcium Signaling in Alzheimer's Disease. Antioxid Redox Signal. PMID 29890840
- Palomer E et al. (2019) Wnt Signaling Deregulation in the Aging and Alzheimer's Brain. Front Cell Neurosci. PMID 31191253
- Takuma K et al. (2005) Mitochondrial dysfunction, endoplasmic reticulum stress, and apoptosis in Alzheimer's disease. J Pharmacol Sci. PMID 15750290
- Cowburn RF et al. (2007) Presenilin-mediated signal transduction. Physiol Behav. PMID 17568632
- Parihar MS et al. (2004) Alzheimer's disease pathogenesis and therapeutic interventions. J Clin Neurosci. PMID 15177383
- Piras S et al. (2016) RAGE Expression and ROS Generation in Neurons: Differentiation versus Damage. Oxid Med Cell Longev. PMID 27313835
- Papagiannakopoulos T et al. (2008) MicroRNA-21 targets a network of key tumor-suppressive pathways in glioblastoma cells. Cancer Res. PMID 18829576
- Lee MS et al. (2000) Neurotoxicity induces cleavage of p35 to p25 by calpain. Nature. PMID 10830966
- Wasser CR et al. (2017) Reelin: Neurodevelopmental Architect and Homeostatic Regulator of Excitatory Synapses. J Biol Chem. PMID 27994051
- Bezprozvanny I et al. (2008) Neuronal calcium mishandling and the pathogenesis of Alzheimer's disease. Trends Neurosci. PMID 18675468
- Katayama T et al. (2004) Induction of neuronal death by ER stress in Alzheimer's disease. J Chem Neuroanat. PMID 15363492
- Hölscher C (1998) Possible causes of Alzheimer's disease: amyloid fragments, free radicals, and calcium homeostasis. Neurobiol Dis. PMID 9848086
- Tian S et al. (2010) MicroRNA-1285 inhibits the expression of p53 by directly targeting its 3' untranslated region. Biochem Biophys Res Commun. PMID 20417621